Organism: Salibacter halophilus. Proteins placed by automatic annotation (unreviewed entries).

Sub-pathway: lipid IV(A) from (3R)-3-hydroxytetradecanoyl-[acyl-carrier-protein] and UDP-N-acetyl-alpha-D-glucosamine
Step 2 of 6: UDP-3-O-acyl-N-acetylglucosamine deacetylase (EC 3.5.1.108); 3-hydroxyacyl-[acyl-carrier-protein] dehydratase (EC 4.2.1.59). Genes: lpxC (F3059_12445, A0A6N6M1K2)
  a UDP-3-O-[(3R)-3-hydroxyacyl]-N-acetyl-alpha-D-glucosamine + H2O = a UDP-3-O-[(3R)-3-hydroxyacyl]-alpha-D-glucosamine + acetate [RHEA:67816]
  a (3R)-hydroxyacyl-[ACP] = a (2E)-enoyl-[ACP] + H2O [RHEA:13097]
Step 6 of 6: tetraacyldisaccharide 4'-kinase (EC 2.7.1.130). Genes: lpxK (F3059_01620, A0A6N6MCB3)
  a lipid A disaccharide + ATP = a lipid IVA + ADP + H(+) [RHEA:67840]

Pathway: lipid IV(A) biosynthesis (glycolipid biosynthesis) in Salibacter halophilus.
